A KEGG organism pathway
Organism: Terrihabitans soli (Prokaryotes > Bacteria > Alphaproteobacteria > Terrihabitans)
Projected from a reference pathway through KEGG orthologs, so not all of it need apply to this organism.

## Reaction sequence 1
(1) Oxaloacetate => Phosphoenolpyruvate. ATP + Oxaloacetate <=> ADP + Phosphoenolpyruvate + CO2 (R00341, EC 4.1.1.49). Catalysed by phosphoenolpyruvate carboxykinase (ATP): pckA (IZ6_28360).
(2) Phosphoenolpyruvate <=> 2-Phospho-D-glycerate. 2-Phospho-D-glycerate <=> Phosphoenolpyruvate + H2O (R00658, EC 4.2.1.11). Catalysed by enolase 1/2/3: eno (IZ6_17750).
(3) 2-Phospho-D-glycerate <=> 3-Phospho-D-glycerate (R01518, EC 5.4.2.11). Catalysed by 2,3-bisphosphoglycerate-dependent phosphoglycerate mutase: gpmA (IZ6_31280).
(4) 3-Phospho-D-glycerate <=> 3-Phospho-D-glyceroyl phosphate. ATP + 3-Phospho-D-glycerate <=> ADP + 3-Phospho-D-glyceroyl phosphate (R01512, EC 2.7.2.3). Catalysed by phosphoglycerate kinase: pgk (IZ6_06000).
(5) 3-Phospho-D-glyceroyl phosphate <=> D-Glyceraldehyde 3-phosphate. D-Glyceraldehyde 3-phosphate + Orthophosphate + NAD+ <=> 3-Phospho-D-glyceroyl phosphate + NADH + H+ (R01061, EC 1.2.1.12). Catalysed by glyceraldehyde 3-phosphate dehydrogenase (phosphorylating): gapA (IZ6_06010).
(6) D-Glyceraldehyde 3-phosphate <=> Glycerone phosphate (R01015, EC 5.3.1.1). Catalysed by triosephosphate isomerase (TIM): tpiA (IZ6_17830).
(7) Glycerone phosphate + D-Glyceraldehyde 3-phosphate <=> D-Fructose 1,6-bisphosphate. D-Fructose 1,6-bisphosphate <=> Glycerone phosphate + D-Glyceraldehyde 3-phosphate (R01068, EC 4.1.2.13). Catalysed by fructose-bisphosphate aldolase, class II: IZ6_05990.
(8) D-Fructose 1,6-bisphosphate => D-Fructose 6-phosphate. D-Fructose 1,6-bisphosphate + H2O <=> D-Fructose 6-phosphate + Orthophosphate (R00762, EC 3.1.3.11). Catalysed by fructose-1,6-bisphosphatase II / sedoheptulose-1,7-bisphosphatase: IZ6_16340.

## Reaction sequence 2
(1) Pyruvate + Thiamin diphosphate => 2-(alpha-Hydroxyethyl)thiamine diphosphate. Pyruvate + Thiamin diphosphate <=> 2-(alpha-Hydroxyethyl)thiamine diphosphate + CO2 (R00014, EC 1.2.4.1). Catalysed by pyruvate dehydrogenase E1 component subunit alpha: pdhA (IZ6_17690); pyruvate dehydrogenase E1 component subunit beta: pdhB (IZ6_17680).
(2) 2-(alpha-Hydroxyethyl)thiamine diphosphate + Enzyme N6-(lipoyl)lysine <=> [Dihydrolipoyllysine-residue acetyltransferase] S-acetyldihydrolipoyllysine + Thiamin diphosphate (R03270, EC 1.2.4.1). Catalysed by pyruvate dehydrogenase E1 component subunit alpha: pdhA; pyruvate dehydrogenase E1 component subunit beta: pdhB.
(3) [Dihydrolipoyllysine-residue acetyltransferase] S-acetyldihydrolipoyllysine <=> Acetyl-CoA + Enzyme N6-(dihydrolipoyl)lysine. Acetyl-CoA + Enzyme N6-(dihydrolipoyl)lysine <=> CoA + [Dihydrolipoyllysine-residue acetyltransferase] S-acetyldihydrolipoyllysine (R02569, EC 2.3.1.12). Catalysed by pyruvate dehydrogenase E2 component (dihydrolipoyllysine-residue acetyltransferase): IZ6_17670.
- Alternative to steps 1-3: Pyruvate => Acetyl-CoA. Pyruvate + CoA + NAD+ <=> Acetyl-CoA + CO2 + NADH + H+ (R00209, EC 1.2.1.104). Catalysed by pyruvate dehydrogenase E1 component subunit alpha: pdhA; pyruvate dehydrogenase E1 component subunit beta: pdhB; dihydrolipoyl dehydrogenase: lpdA (IZ6_01720), IZ6_17660; pyruvate dehydrogenase E2 component (dihydrolipoyllysine-residue acetyltransferase): IZ6_17670.
(4) Enzyme N6-(dihydrolipoyl)lysine <=> Enzyme N6-(lipoyl)lysine. Enzyme N6-(dihydrolipoyl)lysine + NAD+ <=> Enzyme N6-(lipoyl)lysine + NADH + H+ (R07618, EC 1.8.1.4). Catalysed by dihydrolipoyl dehydrogenase: lpdA, IZ6_17660.

## Reaction sequence 3 (genes listed for only part of it)
(1) alpha-D-Glucose => alpha-D-Glucose 6-phosphate. ATP + alpha-D-Glucose <=> ADP + alpha-D-Glucose 6-phosphate (R01786, EC 2.7.1.2). Catalysed by glucokinase: glk (IZ6_00980).
(2) alpha-D-Glucose 6-phosphate <=> D-Fructose 6-phosphate (R13199, EC 5.3.1.9). Catalysed by glucose-6-phosphate isomerase: IZ6_23940.
(3) D-Fructose 6-phosphate => D-Fructose 1,6-bisphosphate. Reaction R00756 or R05805. No gene is listed for this step.
(4) D-Fructose 1,6-bisphosphate <=> Glycerone phosphate + D-Glyceraldehyde 3-phosphate. Reaction R01068 (IZ6_05990), as in step 7 of reaction sequence 1.
(5) Glycerone phosphate <=> D-Glyceraldehyde 3-phosphate. Reaction R01015 (tpiA), as in step 6 of reaction sequence 1.
(6) D-Glyceraldehyde 3-phosphate <=> 3-Phospho-D-glyceroyl phosphate. Reaction R01061 (gapA), as in step 5 of reaction sequence 1.
(7) 3-Phospho-D-glyceroyl phosphate <=> 3-Phospho-D-glycerate. Reaction R01512 (pgk), as in step 4 of reaction sequence 1.
(8) 3-Phospho-D-glycerate <=> 2-Phospho-D-glycerate. Reaction R01518 (gpmA), as in step 3 of reaction sequence 1.
(9) 2-Phospho-D-glycerate <=> Phosphoenolpyruvate. Reaction R00658 (eno), as in step 2 of reaction sequence 1.
(10) Phosphoenolpyruvate => Pyruvate. ATP + Pyruvate <=> ADP + Phosphoenolpyruvate (R00200, EC 2.7.1.40). Catalysed by pyruvate kinase: IZ6_02670.

## Further reactions
- beta-D-Glucose => beta-D-Glucose 6-phosphate. ATP + beta-D-Glucose <=> ADP + beta-D-Glucose 6-phosphate (R01600, EC 2.7.1.2). Catalysed by glucokinase: glk.
- alpha-D-Glucose 6-phosphate <=> beta-D-Glucose 6-phosphate (R02739, EC 5.3.1.9). Catalysed by glucose-6-phosphate isomerase: IZ6_23940.
- alpha-D-Glucose 6-phosphate <=> beta-D-Fructose 6-phosphate (R02740, EC 5.3.1.9). Catalysed by glucose-6-phosphate isomerase: IZ6_23940.
- Pyruvate <=> Phosphoenolpyruvate. ATP + Pyruvate + Orthophosphate <=> AMP + Phosphoenolpyruvate + Diphosphate (R00206, EC 2.7.9.1). Catalysed by pyruvate, orthophosphate dikinase: IZ6_09350.
- Acetate => Acetyl-CoA. ATP + Acetate + CoA <=> AMP + Diphosphate + Acetyl-CoA (R00235, EC 6.2.1.1). Catalysed by acetyl-CoA synthetase: acsA (IZ6_02440).
- Ethanol <=> Acetaldehyde. Ethanol + NADP+ <=> Acetaldehyde + NADPH + H+ (R00746, EC 1.1.1.2). Catalysed by alcohol dehydrogenase (NADP+): IZ6_28450.
- Ethanol <=> Acetaldehyde. Ethanol + NAD+ <=> Acetaldehyde + NADH + H+ (R00754, EC 1.1.1.1). Catalysed by S-(hydroxymethyl)glutathione dehydrogenase / alcohol dehydrogenase: IZ6_18930.
- D-Glucose 1-phosphate <=> alpha-D-Glucose 6-phosphate (R00959, EC 5.4.2.2). Catalysed by phosphomannomutase / phosphoglucomutase: IZ6_27760.

This pathway is Glycolysis / Gluconeogenesis - Terrihabitans soli.
KEGG pathway tso00010
Class: Metabolism > Carbohydrate metabolism

Glycolysis is the process of converting glucose into pyruvate and generating small amounts of ATP (energy) and NADH (reducing power). It is a central pathway that produces important precursor metabolites: six-carbon compounds of glucose-6P and fructose-6P and three-carbon compounds of glycerone-P, glyceraldehyde-3P, glycerate-3P, phosphoenolpyruvate, and pyruvate. Acetyl-CoA, another important precursor metabolite, is produced by oxidative decarboxylation of pyruvate. When the enzyme genes of this pathway are examined in completely sequenced genomes, the reaction steps of three-carbon compounds from glycerone-P to pyruvate form a conserved core module, which is found in almost all organisms and which sometimes contains operon structures in bacterial genomes. Gluconeogenesis is a synthesis pathway of glucose from noncarbohydrate precursors. It is essentially a reversal of glycolysis with minor variations of alternative paths.

## Modules complete in this genome
- Glycolysis, core module involving three-carbon compounds (M00002)
- Gluconeogenesis, oxaloacetate => fructose-6P (M00003)
- Pyruvate oxidation, pyruvate => acetyl-CoA (M00307)
